Pyruvate fermentation to lactate in Paenibacillus popilliae ATCC 14706

Class: Fermentation. Proteins placed by automatic annotation (unreviewed entries).

Sub-pathway: (S)-lactate from pyruvate
Step 1 of 1: L-lactate dehydrogenase (EC 1.1.1.27). Genes: ldh (PPOP_2587, M9LJ71)
  (S)-lactate + NAD(+) = pyruvate + NADH + H(+) [RHEA:23444]
